MapMan bin: Protein homeostasis > protein repair
Species: Chara braunii
Database: MapMan bin assignment (PLAZA 5.0)
Identifier: 19.5
Parent bin: Protein homeostasis
Child terms with annotated genes: Protein homeostasis > protein repair > protein-L-isoaspartate methyltransferase (2)

Protein homeostasis > protein repair > protein-L-isoaspartate methyltransferase (2):
CBR_g18585, CBR_g40121
